# Atrazine degradation - Pyricularia grisea
KEGG pathway pgri00791
Organism: Pyricularia grisea (Eukaryotes > Fungi > Ascomycetes > Sordariomycetes)
The steps and any description are KEGG's general ones. This genome's genes are matched to them by orthology.
Class: Metabolism > Xenobiotics biodegradation and metabolism

Reactions:
Urea => CO2. Urea + H2O <=> CO2 + 2 Ammonia (R00131, EC 3.5.1.5). Catalysed by urease: PgNI_04255.
Urea => Urea-1-carboxylate. ATP + Urea + HCO3- <=> ADP + Orthophosphate + Urea-1-carboxylate (R00774, EC 6.3.4.6). Catalysed by urea carboxylase / allophanate hydrolase: PgNI_04931.
Urea-1-carboxylate => CO2. Urea-1-carboxylate + H2O <=> 2 CO2 + 2 Ammonia (R00005, EC 3.5.1.54). Catalysed by urea carboxylase / allophanate hydrolase: PgNI_04931.
Urea => HCO3-. Urea + 2 H2O <=> HCO3- + 2 Ammonia (R13420, EC 3.5.1.5). Catalysed by urease: PgNI_04255.
